One subsystem of phaeogem Halopteris paniculata, a genome-scale metabolic model of Halopteris paniculata: 3 reactions and 8 genes.

1. GTP 7,8-8,9-dihydrolase (pyrophosphate-forming)
   4 H2O + GTP => 3 H+ + 2 phosphate + 2,5-diamino-6-(5-phospho-D-ribosylamino)pyrimidin-4(3H)-one + formate  (cytosol)
   Genes: (H_paniculata_contig16190_3566_1) or (H_paniculata_contig826_16280_1) or (H_paniculata_contig6319_14108_1) or (H_paniculata_contig6535_14389_1) or (H_paniculata_contig1541_3174_1) or (H_paniculata_contig1529_3110_1)

2. 2-Amino-4-hydroxy-6-(D-erythro-1,2,3-trihydroxypropyl)-7,8-
   D-erythro-7,8-dihydroneopterin => glycolaldehyde + 6-(hydroxymethyl)-7,8-dihydropterin  (cytosol)
   Genes: (H_paniculata_contig6143_13851_1) or (H_paniculata_contig7711_15732_1)

3. ATP:2-amino-4-hydroxy-6-hydroxymethyl-7,8-dihydropteridine
   6-(hydroxymethyl)-7,8-dihydropterin + ATP => H+ + (7,8-dihydropterin-6-yl)methyl diphosphate + AMP  (cytosol)
   Genes: (H_paniculata_contig6143_13851_1) or (H_paniculata_contig7711_15732_1)

Genes: H_paniculata_contig16190_3566_1, H_paniculata_contig826_16280_1, H_paniculata_contig6319_14108_1, H_paniculata_contig6535_14389_1, H_paniculata_contig1541_3174_1, H_paniculata_contig1529_3110_1, H_paniculata_contig6143_13851_1, H_paniculata_contig7711_15732_1

Subsystem: 6-hydroxymethyl-dihydropterin diphosphate biosynthesis III (Chlamydia)